A KEGG organism pathway
Organism: Noviluteimonas caseinilytica (Prokaryotes > Bacteria > other Gammaproteobacteria > Noviluteimonas)
Derived from the reference map by orthology, which does not show that the pathway is active here.

Reaction sequence 1 (genes listed for only part of it)
Step 1: Sulfur-carrier protein => Adenylyl-[sulfur-carrier protein]. Reaction R07459. No gene is listed for this step.
Step 2: Adenylyl-[sulfur-carrier protein] => Thiocarboxy-[sulfur-carrier protein]. Reaction R07461. No gene is listed for this step.
Step 3: New starting compound: L-Tyrosine => Iminoglycine. Reaction R10246. No gene is listed for this step.
Step 4: 1-Deoxy-D-xylulose 5-phosphate + Iminoglycine + Thiocarboxy-[sulfur-carrier protein] => 2-[(2R,5Z)-2-Carboxy-4-methylthiazol-5(2H)-ylidene]ethyl phosphate. 1-Deoxy-D-xylulose 5-phosphate + Iminoglycine + Thiocarboxy-[sulfur-carrier protein] <=> 2-[(2R,5Z)-2-Carboxy-4-methylthiazol-5(2H)-ylidene]ethyl phosphate + Sulfur-carrier protein + 2 H2O (R10247, EC 2.8.1.10). Catalysed by thiazole synthase: thiG (LYSCAS_17680).
Step 5: 2-[(2R,5Z)-2-Carboxy-4-methylthiazol-5(2H)-ylidene]ethyl phosphate => 2-(2-Carboxy-4-methylthiazol-5-yl)ethyl phosphate. Reaction R09977. No gene is listed for this step.
Step 6: New starting compound: Aminoimidazole ribotide => 4-Amino-2-methyl-5-(phosphooxymethyl)pyrimidine. Aminoimidazole ribotide + S-Adenosyl-L-methionine <=> 4-Amino-2-methyl-5-(phosphooxymethyl)pyrimidine + 5'-Deoxyadenosine + L-Methionine + Formate + CO (R03472, EC 4.1.99.17). Catalysed by phosphomethylpyrimidine synthase: thiC (LYSCAS_16810).
Step 7: 4-Amino-2-methyl-5-(phosphooxymethyl)pyrimidine => 4-Amino-5-hydroxymethyl-2-methylpyrimidine diphosphate. ATP + 4-Amino-2-methyl-5-(phosphooxymethyl)pyrimidine <=> ADP + 4-Amino-5-hydroxymethyl-2-methylpyrimidine diphosphate (R04509, EC 2.7.4.7). Catalysed by hydroxymethylpyrimidine/phosphomethylpyrimidine kinase: thiD (LYSCAS_23790).
Step 8: 4-Amino-5-hydroxymethyl-2-methylpyrimidine diphosphate + 2-(2-Carboxy-4-methylthiazol-5-yl)ethyl phosphate => Thiamin monophosphate. 4-Amino-5-hydroxymethyl-2-methylpyrimidine diphosphate + 2-(2-Carboxy-4-methylthiazol-5-yl)ethyl phosphate <=> Thiamin monophosphate + Diphosphate + CO2 (R10712, EC 2.5.1.3). Catalysed by thiamine-phosphate pyrophosphorylase: thiE (LYSCAS_17000).
Step 9: Thiamin monophosphate => Thiamin diphosphate. ATP + Thiamin monophosphate <=> ADP + Thiamin diphosphate (R00617, EC 2.7.4.16). Catalysed by thiamine-monophosphate kinase: thiL (LYSCAS_08100).

Reaction sequence 2 (genes listed for only part of it)
Step 1: 5-(2-Hydroxyethyl)-4-methylthiazole => 4-Methyl-5-(2-phosphooxyethyl)thiazole. Reaction R04448. No gene is listed for this step.
Step 2: New starting compound: 4-Amino-5-hydroxymethyl-2-methylpyrimidine => 4-Amino-2-methyl-5-(phosphooxymethyl)pyrimidine. ATP + 4-Amino-5-hydroxymethyl-2-methylpyrimidine <=> ADP + 4-Amino-2-methyl-5-(phosphooxymethyl)pyrimidine (R03471, EC 2.7.1.49). Catalysed by hydroxymethylpyrimidine/phosphomethylpyrimidine kinase: thiD.
Step 3: 4-Amino-2-methyl-5-(phosphooxymethyl)pyrimidine => 4-Amino-5-hydroxymethyl-2-methylpyrimidine diphosphate. Reaction R04509 (thiD), as in step 7 of reaction sequence 1.
Step 4: 4-Amino-5-hydroxymethyl-2-methylpyrimidine diphosphate + 4-Methyl-5-(2-phosphooxyethyl)thiazole => Thiamin monophosphate. 4-Amino-5-hydroxymethyl-2-methylpyrimidine diphosphate + 4-Methyl-5-(2-phosphooxyethyl)thiazole <=> Diphosphate + Thiamin monophosphate (R03223, EC 2.5.1.3). Catalysed by thiamine-phosphate pyrophosphorylase: thiE.

Further reactions
  Thiamin monophosphate => Thiamine. Thiamin monophosphate + H2O <=> Thiamine + Orthophosphate (R02135, EC 3.1.3.1, 3.1.3.100). Catalysed by alkaline phosphatase: phoA (LYSCAS_03920); ribosome biogenesis GTPase / thiamine phosphate phosphatase: rsgA (LYSCAS_14740).
  Thiamin diphosphate => Thiamin monophosphate. Thiamin diphosphate + H2O <=> Thiamin monophosphate + Orthophosphate (R00615, EC 3.6.1.-). Catalysed by ribosome biogenesis GTPase / thiamine phosphate phosphatase: rsgA.
  Thiamin diphosphate => Thiamin triphosphate. Thiamin diphosphate + ADP <=> Thiamin triphosphate + AMP (R11319, EC 2.7.4.3). Catalysed by adenylate kinase: adk (LYSCAS_16920).
  D-Glyceraldehyde 3-phosphate + Pyruvate => 1-Deoxy-D-xylulose 5-phosphate. Pyruvate + D-Glyceraldehyde 3-phosphate <=> 1-Deoxy-D-xylulose 5-phosphate + CO2 (R05636, EC 2.2.1.7). Catalysed by 1-deoxy-D-xylulose-5-phosphate synthase: dxs (LYSCAS_19240).

The pathway described above: Thiamine metabolism - Noviluteimonas caseinilytica
KEGG pathway lcas00730
Class: Metabolism > Metabolism of cofactors and vitamins
